72557.38 (emmamglass/ProbioticsAndWomensHealth): Pyruvate metabolism
Organism: Achromobacter ruhlandii
17 reactions and 44 genes.
The model file names no subsystems; reactions are grouped by the subsystem or pathway that their identifiers have in BiGG, VMH, KEGG or MetaCyc, so a group may be only a fragment of its pathway.
Gene identifiers with a prefix, such as adt:APT56_04155, appear to be sequence matches in KEGG and can belong to other species.

1. D-Lactaldehyde Dehydrogenase, EC 1.1.1.21, 1.1.1.78, 1.1.1.79
   D-Lactaldehyde + NAD <-> 2-Oxopropanal + NADH + H+  (cytosol)
   Genes: adt:APT56_04155 or achb:DVB37_24775 or adt:APT56_00425

2. (R)-S-Lactoylglutathione methylglyoxal-lyase (isomerizing), EC 4.4.1.5
   (R)-S-Lactoylglutathione <-> GSH + 2-Oxopropanal  (cytosol)
   Genes: mtea:DK419_17790 or bme:BMEII0064 or nfa:NFA_21450 or vfi:VF_A0640 or bme:BMEI0164 or salf:SMD44_01318 or ppi:YSA_06744 or kfl:Kfla_2674 or adt:APT56_04675 or sna:Snas_4569

3. Glyoxalase Ii, EC 3.1.2.6
   H2O + (R)-S-Lactoylglutathione <-> D-Lactate + GSH + H+  (cytosol)
   Genes: hth:HTH_1786 or mhi:Mhar_0173 or adt:APT56_03885 or dwd:DSCW_49940

4. (R)-Lactate:ferricytochrome-c 2-oxidoreductase, EC 1.1.2.4
   2 Cytochrome c3+ + D-Lactate <-> Pyruvate + 2 H+ + 2 Cytochrome c2+  (cytosol)
   Genes: adt:APT56_08430

5. L-Lactate Dehydrogenase (Ferricytochrome), EC 1.1.2.3
   L-Lactate + 2 Cytochrome c3+ <-> Pyruvate + 2 H+ + 2 Cytochrome c2+  (cytosol)
   Genes: spiu:SPICUR_03650 or adt:APT56_10925 or adt:APT56_00380 or axo:NH44784_053251 or adt:APT56_14480

6. NTP:pyruvate O2-phosphotransferase, EC 2.7.1.40
   NTP + Pyruvate <-> NDP + Phosphoenolpyruvate + H+  (cytosol)
   Genes: adt:APT56_04655

7. Phosphoenolpyruvate Carboxylase, EC 4.1.1.31
   H2O + CO2 + Phosphoenolpyruvate <-> Phosphate + Oxaloacetate + H+  (cytosol)
   Genes: adt:APT56_25930

8. (S)-Malate:(acceptor) oxidoreductase, EC 1.1.5.4
   FAD + L-Malate <-> Oxaloacetate + FADH2  (cytosol)
   Genes: acad:UA74_05540 or acti:UA75_05545 or adt:APT56_13910

9. 'malic' enzyme, EC 1.1.1.38, 1.1.1.39
   NAD + L-Malate <-> NADH + CO2 + Pyruvate  (cytosol)
   Genes: cyi:CBM981_0512

10. Malate Dehydrogenase (Oxaloacetate Decarboxylating) (Nadp+), EC 1.1.1.40
   NADP + L-Malate <-> NADPH + CO2 + Pyruvate  (cytosol)
   Genes: adt:APT56_23375 or adt:APT56_22630 or adt:APT56_07200

11. ATP:pyruvate, water phosphotransferase, EC 2.7.9.2
   H2O + ATP + Pyruvate -> Phosphate + AMP + Phosphoenolpyruvate + 3 H+  (cytosol)
   Genes: nsi:A6J88_10100 or adt:APT56_12340

12. Pyruvate:Ubiquinone Oxidoreductase, EC 1.2.5.1
   Ferricytochrome b1 + H2O + Pyruvate <-> Ferrocytochrome b1 + CO2 + Acetate + 2 H+  (cytosol)
   Genes: adt:APT56_23915

13. ATP:acetate adenylyltransferase, EC 6.2.1.1
   ATP + Acetate -> Acetyl adenylate + PPi  (cytosol)
   Genes: azl:AZL_a02490 or adt:APT56_10850 or adt:APT56_07095 or rch:RUM_09930 or adt:APT56_06955 or azz:DEW08_02685

14. Acetyl Adenylate:Coa Acetyltransferase, EC 6.2.1.1
   CoA + Acetyl adenylate <-> AMP + Acetyl-CoA + H+  (cytosol)
   Genes: azl:AZL_a02490 or adt:APT56_10850 or adt:APT56_07095 or rch:RUM_09930 or adt:APT56_06955 or azz:DEW08_02685

15. Malate Synthase, EC 2.3.3.9, 4.1.3.2
   H2O + Acetyl-CoA + Glyoxalate -> CoA + H+ + L-Malate  (cytosol)
   Genes: adt:APT56_27515

16. Acetyl-CoA hydrolase, EC 3.1.2.1
   H2O + Acetyl-CoA -> CoA + Acetate + H+  (cytosol)
   Genes: aex:Astex_0115

17. Acylphosphatase, EC 3.6.1.7
   H2O + Acetylphosphate -> Phosphate + Acetate + H+  (cytosol)
   Genes: adt:APT56_00370